Organism: Streptomyces violaceusniger Tu 4113. Proteins placed by automatic annotation (unreviewed entries).

Sub-pathway: L-leucine from 3-methyl-2-oxobutanoate
Step 1 of 4: 2-isopropylmalate synthase (EC 2.3.3.13). Genes: leuA (Strvi_7828, G2NWX5)
  3-methyl-2-oxobutanoate + acetyl-CoA + H2O = (2S)-2-isopropylmalate + CoA + H(+) [RHEA:21524]
Step 2 of 4: 3-isopropylmalate dehydratase (EC 4.2.1.33). Genes: leuC (Strvi_1904, G2P297), leuD (Strvi_1905, G2P298), leuD (Strvi_9303, G2PH07), leuC (Strvi_9304, G2PH08)
  (2R,3S)-3-isopropylmalate = (2S)-2-isopropylmalate [RHEA:32287]
Step 3 of 4: 3-isopropylmalate dehydrogenase (EC 1.1.1.85). Genes: leuB (Strvi_1885, G2P278)
  (2R,3S)-3-isopropylmalate + NAD(+) = 4-methyl-2-oxopentanoate + CO2 + NADH [RHEA:32271]
Step 4 of 4: branched-chain-amino-acid transaminase (EC 2.6.1.42). Genes: Strvi_1886 (G2P279)
  L-leucine + 2-oxoglutarate = 4-methyl-2-oxopentanoate + L-glutamate [RHEA:18321]
  L-isoleucine + 2-oxoglutarate = (S)-3-methyl-2-oxopentanoate + L-glutamate [RHEA:24801]
  L-valine + 2-oxoglutarate = 3-methyl-2-oxobutanoate + L-glutamate [RHEA:24813]

Pathway: L-leucine biosynthesis (amino-acid biosynthesis) in Streptomyces violaceusniger Tu 4113.
